CoA synthesis in Escherichia coli Mt1B1
Subsystem of AGORA2 Escherichia coli Mt1B1, a genome-scale metabolic model of Escherichia coli Mt1B1, version 2.01. It holds 11 reactions and 10 genes.

reaction | equation | compartment | EC | gene rule | PMID
3-methyl-2-oxobutanoate hydroxymethyltransferase | 3-methyl-2-oxobutanoate + H2O + 5,10-Methylenetetrahydrofolate -> 2-Dehydropantoate + 5,6,7,8-Tetrahydrofolate | cytosol | 2.1.2.11 | Escherichia_coli_Mt1B1__.RAST.CDS.4711 | -
2 dehydropantoate 2 reductase | 2-Dehydropantoate + H+ + NADPH <-> NADP+ + (R)-Pantoate | cytosol | 1.1.1.169 | Escherichia_coli_Mt1B1__.RAST.CDS.675 or Escherichia_coli_Mt1B1__.RAST.CDS.4365 | -
pantothenate synthase | beta-alanine + ATP + (R)-Pantoate -> AMP + H+ + (R)-Pantothenate + Diphosphate | cytosol | 6.3.2.1 | Escherichia_coli_Mt1B1__.RAST.CDS.4712 | -
Pantothenate Kinase | ATP + (R)-Pantothenate -> D-4-Phosphopantothenate + ADP + H+ | cytosol | 2.7.1.33 | Escherichia_coli_Mt1B1__.RAST.CDS.452 | -
Phosphopantothenate-Cysteine Ligase | D-4-Phosphopantothenate + ATP + L-cysteine -> N-((R)-4-Phosphopantothenoyl)-L-cysteine + AMP + H+ + Diphosphate | cytosol | 6.3.2.-, 6.3.2.5 | Escherichia_coli_Mt1B1__.RAST.CDS.807 | -
Phosphopantothenoylcysteine Decarboxylase | N-((R)-4-Phosphopantothenoyl)-L-cysteine + H+ -> CO2 + Pantetheine 4-phosphate | cytosol | 4.1.1.36 | Escherichia_coli_Mt1B1__.RAST.CDS.807 and Escherichia_coli_Mt1B1__.RAST.CDS.807 | -
Phosphopantetheine Adenylyltransferase (Ec 2.7.7.3) | ATP + H+ + Pantetheine 4-phosphate -> Dephospho-CoA + Diphosphate | cytosol | - | Escherichia_coli_Mt1B1__.RAST.CDS.812 | -
Dephospho Coenzyme A Kinase | ATP + Dephospho-CoA -> ADP + CoA + H+ | cytosol | 2.7.1.24 | Escherichia_coli_Mt1B1__.RAST.CDS.4745 | -
(R)-4-Phosphopantothenate:L-Cysteine Ligase Ec:6.3.2.5 | D-4-Phosphopantothenate + CTP + L-cysteine -> N-((R)-4-Phosphopantothenoyl)-L-cysteine + CMP + H+ + Diphosphate | cytosol | 6.3.2.5 | Escherichia_coli_Mt1B1__.RAST.CDS.807 | -
acyl-carrier protein synthase | apoprotein + CoA -> acyl carrier protein + H+ + adenosine 3,5-bismonophosphate(4-) | cytosol | 2.7.8.7 | Escherichia_coli_Mt1B1__.RAST.CDS.2132 | -
[acyl-carrier-protein] phosphodiesterase | acyl carrier protein + H2O -> apoprotein + H+ + Pantetheine 4-phosphate | cytosol | 3.1.4.14 | Escherichia_coli_Mt1B1__.RAST.CDS.4386 | -

Genes: Escherichia_coli_Mt1B1__.RAST.CDS.2132, Escherichia_coli_Mt1B1__.RAST.CDS.4386, Escherichia_coli_Mt1B1__.RAST.CDS.4745, Escherichia_coli_Mt1B1__.RAST.CDS.675, Escherichia_coli_Mt1B1__.RAST.CDS.4365, Escherichia_coli_Mt1B1__.RAST.CDS.4711, Escherichia_coli_Mt1B1__.RAST.CDS.4712, Escherichia_coli_Mt1B1__.RAST.CDS.452, Escherichia_coli_Mt1B1__.RAST.CDS.807, Escherichia_coli_Mt1B1__.RAST.CDS.812